One subsystem of Fumigatus_GEM (panAsp-GEM), a genome-scale metabolic model of Aspergillus fumigatus: 47 reactions and 65 genes.
The model file names no subsystems; reactions are grouped by the subsystem or pathway that their identifiers have in BiGG, VMH, KEGG or MetaCyc, so a group may be only a fragment of its pathway.

- D-tagatofuranose 6-phosphate + ATP => D-tagatofuranose 1,6-bisphosphate + ADP in the cytoplasm. ATP:D-tagatose-6-phosphate 1-phosphotransferase (EC 2.7.1.11, 2.7.1.56, 2.7.1.144), encoded by AFUA_4G00960.
- D-tagatofuranose 6-phosphate + ATP => D-tagatofuranose 1,6-bisphosphate + ADP in the mitochondrion. ATP:D-tagatose-6-phosphate 1-phosphotransferase (EC 2.7.1.11, 2.7.1.56, 2.7.1.144), encoded by AFUA_4G00960.
- 6-O-Phosphonosucrose + H2O => alpha-D-glucose 6-phosphate + beta-D-Fructose in the cytoplasm. Sucrose 6-phosphate fructohydrolase (EC 3.2.1.26), encoded by AFUA_6G05000.
- ATP + beta-D-Fructose => ADP + beta-D-fructofuranose 6-phosphate in the cytoplasm. ATP:D-fructose 6-phosphotransferase (EC 2.7.1.1, 2.7.1.4), encoded by AFUA_7G04040 or AFUA_6G03980 or AFUA_2G00450 or AFUA_2G16330 or AFUA_6G02230 or AFUA_2G05910.
- D-mannose 6-phosphate <=> beta-D-fructofuranose 6-phosphate in the cytoplasm. D-mannose-6-phosphate aldose-ketose-isomerase (EC 5.3.1.8), encoded by AFUA_1G13280 or AFUA_4G08410.
- NADH + beta-D-fructofuranose 6-phosphate <=> D-mannitol 1-phosphate + NAD(+) in the cytoplasm. D-Mannitol-1-phosphate:NAD+ 5-oxidoreductase (EC 1.1.1.17), encoded by AFUA_2G10660.
- (R)-malate + NAD(+) => NADH + CO2 + pyruvate in the cytoplasm. (R)-Malate:NAD+ oxidoreductase (decarboxylating) (EC 1.1.1.93, 4.1.1.73, 1.1.1.83), encoded by AFUA_8G01160 or AFUA_1G04150.
- NAD(+) + H2O + acetaldehyde => NADH + acetate in the cytoplasm. Acetaldehyde:NAD+ oxidoreductase (EC 1.2.1.3, 1.2.1.5), encoded by AFUA_2G00720 or AFUA_4G08600 or AFUA_6G11430 or AFUA_7G01000 or AFUA_8G02310.
- phenylacetaldehyde + H2O + NAD(+) => phenylacetate + NADH in the cytoplasm. Phenylacetaldehyde:NAD+ oxidoreductase (EC 1.2.1.5, 1.2.1.39), encoded by AFUA_2G00720 or AFUA_4G08600 or AFUA_6G11430 or AFUA_7G01000 or AFUA_8G02310.
- 6-O-Phosphonosucrose + H2O => beta-D-Fructose + alpha-D-glucose 6-phosphate in the extracellular. Sucrose 6-phosphate fructohydrolase (EC 3.2.1.26), encoded by AFUA_2G01240.
- 3-oxoadipyl-CoA + NADH => 3-hydroxyadipyl-CoA + NAD(+) in the mitochondrion. (S)-3-hydroxyacyl-CoA:NAD+ oxidoreductase (EC 1.1.1.35, 1.1.1.157), encoded by AFUA_4G04410.
- NAD(+) + H2O + acetaldehyde => NADH + acetate in the mitochondrion. Acetaldehyde:NAD+ oxidoreductase (EC 1.2.1.3, 1.2.1.5), encoded by AFUA_4G08600.
- phenylacetaldehyde + H2O + NAD(+) => phenylacetate + NADH in the mitochondrion. Phenylacetaldehyde:NAD+ oxidoreductase (EC 1.2.1.5, 1.2.1.39), encoded by AFUA_2G00720 or AFUA_4G08600 or AFUA_6G11430 or AFUA_7G01000 or AFUA_8G02310.
- 3-isovaleryl-CoA + NAD(+) => 3-methylbut-2-enoyl-CoA + NADH in the mitochondrion. 3-methylbutanoyl-CoA:electron-transfer flavoprotein 2,3-oxidoreductase (EC 1.3.8.4, 1.3.8.7), encoded by AFUA_5G08930.
- N-acetyl-D-glucosamine 6-phosphate + (R)-lactate <=> N-acetyl-beta-muramate 6-phosphate + H2O in the cytoplasm. (R)-lactate hydro-lyase (adding N-acetyl-D-glucosamine 6-phosphate; N-acetylmuramate 6-phosphate-forming) (EC 4.2.1.126), encoded by AFUA_1G17490.
- D-allose-6-phosphate <=> D-Allulose 6-phosphate in the cytoplasm. D-allose-6-phosphate aldose-ketose-isomerase (EC 5.3.1.6), encoded by AFUA_6G10610.
- D-galactonate <=> 2-dehydro-3-deoxy-D-galactonate + H2O in the cytoplasm. D-galactonate hydro-lyase (EC 4.2.1.6, 4.2.1.140), encoded by AFUA_1G05520.
- D-mannose 6-phosphate <=> beta-D-fructofuranose 6-phosphate in the nucleus. D-mannose-6-phosphate aldose-ketose-isomerase (EC 5.3.1.8), encoded by AFUA_1G13280 or AFUA_4G08410.
- ATP + D-fructose => ADP + beta-D-fructofuranose 6-phosphate in the cytoplasm. ATP:D-fructose 6-phosphotransferase (EC 2.7.1.1, 2.7.1.4), encoded by AFUA_7G04040 or AFUA_6G03980 or AFUA_2G00450 or AFUA_2G16330 or AFUA_6G02230 or AFUA_2G05910.
- ATP + D-fructose => ADP + beta-D-fructofuranose 6-phosphate in the mitochondrion. ATP:D-fructose 6-phosphotransferase (EC 2.7.1.1, 2.7.1.4), encoded by AFUA_7G04040 or AFUA_6G03980 or AFUA_2G00450 or AFUA_2G16330 or AFUA_6G02230 or AFUA_2G05910.
- H2O + uridine => uracil + D-ribose in the cytoplasm. Uridine ribohydrolase (EC 3.2.2.3), encoded by AFUA_1G05530.
- NADH + formaldehyde => NAD(+) + Methanol in the cytoplasm. methanol:NAD+ oxidoreductase (EC 1.1.1.244), encoded by AFUA_6G00510 or AFUA_1G01330 or AFUA_1G01780 or AFUA_1G06800 or AFUA_4G08240 or AFUA_2G10960 or AFUA_2G13270.
- H2O + alpha,alpha-Trehalose => 2 D-glucose in the cytoplasm. alpha,alpha-trehalose glucohydrolase (EC 3.2.1.28), encoded by AFUA_4G13530 or AFUA_3G02280.
- 2-deoxy-D-ribose + ATP => 2-deoxy-D-ribose 5-phosphate + ADP in the cytoplasm. ribokinase (EC 2.7.1.15), encoded by AFUA_5G02530 or AFUA_4G14650.
- 2-deoxy-D-ribose 5-phosphate <=> acetaldehyde + D-glyceraldehyde 3-phosphate in the cytoplasm. 2-deoxy-D-ribose-5-phosphate acetaldehyde-lyase (D-glyceraldehyde-3-phosphate-forming) (EC 4.1.2.4), encoded by AFUA_3G06590 or AFUA_7G06490.
- H2O + NADP(+) + acetaldehyde => NADPH + acetate in the cytoplasm. Acetaldehyde:NADP+ oxidoreductase (EC 1.2.1.4, 1.2.1.5, 1.2.1.-), encoded by AFUA_2G00720 or AFUA_6G11430 or AFUA_7G01000.
- H2O + D-glucosamine 6-phosphate => D-fructose 6-phosphate + NH3 in the mitochondrion. D-glucosamine-6-phosphate aminohydrolase (ketol isomerizing); D-glucosamine-6-phosphate ketol-isomerase(deaminating) (EC 3.5.99.6), encoded by AFUA_8G04070 or AFUA_1G00480.
- ATP + glycerol => sn-glycerol 3-phosphate + ADP in the cytoplasm. ATP:glycerol 3-phosphotransferase (EC 2.7.1.30), encoded by AFUA_6G08470 or AFUA_4G11540.
- ATP + D-Mannose => ADP + D-mannose 6-phosphate in the cytoplasm. ATP:D-mannose 6-phosphotransferase (EC 2.7.1.1, 2.7.1.7), encoded by AFUA_7G04040 or AFUA_6G03980 or AFUA_2G00450 or AFUA_2G16330 or AFUA_6G02230 or AFUA_2G05910.
- D-mannose 1-phosphate <=> D-mannose 6-phosphate in the cytoplasm. D-mannose 6-phosphate 1,6-phosphomutase (EC 5.4.2.8), encoded by AFUA_6G06580 or AFUA_3G03020.
- 3-isovaleryl-CoA + FAD => FADH2 + 3-methylbut-2-enoyl-CoA in the mitochondrion. 3-methylbutanoyl-CoA:electron-transfer flavoprotein 2,3-oxidoreductase (EC 1.3.8.4, 1.3.8.7), encoded by AFUA_5G08930.
- D-glucose 6-phosphate <=> alpha-D-glucose 1-phosphate in the mitochondrion. alpha-D-glucose 1,6-phosphomutase (EC 5.4.2.2, 5.4.2.5), encoded by AFUA_2G02120 or AFUA_3G11830.
- UDP-glucose <=> UDP-D-galactose in the cytoplasm. UDP-glucose 4-epimerase; UDP-alpha-D-glucose 4-epimerase (EC 5.1.3.2), encoded by AFUA_5G10780 or AFUA_3G07910.
- UDP-glucose + alpha-D-galactose 1-phosphate <=> UDP-D-galactose + alpha-D-glucose 1-phosphate in the cytoplasm. UDP-glucose:alpha-D-galactose-1-phosphate uridylyltransferase (EC 2.7.7.12), encoded by AFUA_2G11560.
- D-glucose 6-phosphate <=> alpha-D-glucose 1-phosphate in the cytoplasm. alpha-D-glucose 1,6-phosphomutase (EC 5.4.2.2, 5.4.2.5), encoded by AFUA_2G02120 or AFUA_3G11830.
- UDP-glucose <=> UDP-D-galactose in the mitochondrion. UDP-glucose 4-epimerase; UDP-alpha-D-glucose 4-epimerase (EC 5.1.3.2), encoded by AFUA_4G14090.
- ATP + D-xylulose => ADP + D-xylulose 5-phosphate in the cytoplasm. ATP:D-xylulose 5-phosphotransferase (EC 2.7.1.17), encoded by AFUA_5G09840.
- 3-hydroxypyruvate + NADH => D-glycerate + NAD(+) in the nucleus. D-Glycerate:NAD+ 2-oxidoreductase (EC 1.1.1.26, 1.1.1.29, 1.1.1.81), encoded by AFUA_1G13630 or AFUA_4G11840 or AFUA_1G14400 or AFUA_6G10090.
- 3-hydroxypyruvate + NADH => NAD(+) + D-glycerate in the cytoplasm. D-Glycerate:NAD+ 2-oxidoreductase (EC 1.1.1.26, 1.1.1.29, 1.1.1.81), encoded by AFUA_1G13630 or AFUA_4G11840 or AFUA_1G14400 or AFUA_6G10090.
- 3-hydroxypyruvate + NADH => D-glycerate + NAD(+) in the mitochondrion. D-Glycerate:NAD+ 2-oxidoreductase (EC 1.1.1.26, 1.1.1.29, 1.1.1.81), encoded by AFUA_1G13630 or AFUA_4G11840 or AFUA_1G14400 or AFUA_6G10090.
- beta-D-Fructose + ATP => ADP + beta-D-fructofuranose 6-phosphate in the mitochondrion. ATP:D-fructose 6-phosphotransferase (EC 2.7.1.1, 2.7.1.4), encoded by AFUA_7G04040 or AFUA_6G03980 or AFUA_2G00450 or AFUA_2G16330 or AFUA_6G02230 or AFUA_2G05910.
- H2O + Glycerone phosphate => glycerone + phosphate in the cytoplasm. Glycerone phosphate phosphohydrolase (EC 3.1.3.1, 3.1.3.2), encoded by AFUA_2G03110.
- H2O + Glycerone phosphate => glycerone + phosphate in the mitochondrion. Glycerone phosphate phosphohydrolase (EC 3.1.3.1, 3.1.3.2), encoded by AFUA_2G03110.
- 2-phosphoglycolate + H2O => glycolate + phosphate in the cytoplasm. 2-phosphoglycolate phosphohydrolase (EC 3.1.3.18), encoded by AFUA_7G00760.
- H2O + alpha,alpha-Trehalose => 2 alpha-D-glucose in the cytoplasm. alpha,alpha-trehalose glucohydrolase (EC 3.2.1.28), encoded by AFUA_4G13530 or AFUA_3G02280.
- alpha,alpha-trehalose 6-phosphate + H2O => D-glucose 6-phosphate + D-glucose in the cytoplasm. alpha,alpha-Trehalose-6-phosphate phosphoglucohydrolase (EC 3.2.1.93), encoded by AFUA_3G07380.
- UDP-glucose + D-glucose 6-phosphate => UDP + alpha,alpha-trehalose 6-phosphate in the cytoplasm. UDP-glucose:D-glucose-6-phosphate 1-alpha-D-glucosyltransferase (EC 2.4.1.15), encoded by (AFUA_2G04010 or AFUA_4G03190 or AFUA_5G14300 or AFUA_6G12950) and AFUA_3G05650 and (AFUA_2G04020 or AFUA_7G03940).

Genes: AFUA_8G01160, AFUA_1G04150, AFUA_3G07380, AFUA_4G00960, AFUA_6G05000, AFUA_2G01240, AFUA_4G04410, AFUA_1G17490, AFUA_6G10610, AFUA_1G05520, AFUA_1G13280, AFUA_4G08410, AFUA_7G04040, AFUA_6G03980, AFUA_2G00450, AFUA_2G16330, AFUA_6G02230, AFUA_2G05910, AFUA_2G10660, AFUA_1G05530, AFUA_6G00510, AFUA_1G01330, AFUA_1G01780, AFUA_1G06800, AFUA_4G08240, AFUA_2G10960, AFUA_2G13270, AFUA_2G00720, AFUA_6G11430, AFUA_7G01000, AFUA_4G08600, AFUA_8G02310, AFUA_4G13530, AFUA_3G02280, AFUA_2G04010, AFUA_4G03190, AFUA_5G14300, AFUA_6G12950, AFUA_3G05650, AFUA_2G04020, AFUA_7G03940, AFUA_5G02530, AFUA_4G14650, AFUA_8G04070, AFUA_1G00480, AFUA_6G08470, AFUA_4G11540, AFUA_5G08930, AFUA_2G02120, AFUA_3G11830, AFUA_6G06580, AFUA_3G03020, AFUA_5G10780, AFUA_3G07910, AFUA_4G14090, AFUA_2G11560, AFUA_5G09840, AFUA_1G13630, AFUA_4G11840, AFUA_1G14400, AFUA_6G10090, AFUA_3G06590, AFUA_7G06490, AFUA_2G03110, AFUA_7G00760

Subsystem: Alternate Carbon Metabolism